# Predicted complex CELSR3-PSG4-PSG8
Organism: Homo sapiens
Complex Portal accession: CPX-19690

Components:
1. PSG4 (Pregnancy-specific beta-1-glycoprotein 4, UniProt Q00888)
2. CELSR3 (Cadherin EGF LAG seven-pass G-type receptor 3, UniProt Q9NYQ7)
3. PSG8 (Pregnancy-specific beta-1-glycoprotein 8, UniProt Q9UQ74)

hu.MAP: huMAP3_02350.1
Evidence: machine learning method evidence used in automatic assertion (ECO:0008004)